Lipoprotein biosynthesis (N-acyl transfer) in Cryobacterium luteum

Class: Protein modification. Proteins placed by automatic annotation (unreviewed entries).

Member: apolipoprotein N-acyltransferase (EC 2.3.1.269). Genes: lnt (E3O10_06110, A0A1H8DAB4)
  N-terminal S-1,2-diacyl-sn-glyceryl-L-cysteinyl-[lipoprotein] + a glycerophospholipid = N-acyl-S-1,2-diacyl-sn-glyceryl-L-cysteinyl-[lipoprotein] + a 2-acyl-sn-glycero-3-phospholipid + H(+) [RHEA:48228]
